Glutathione metabolism in Caulobacter radicis

Class: Sulfur metabolism. Proteins placed by automatic annotation (unreviewed entries).

Member: glutathione gamma-glutamate hydrolase (EC 3.4.19.13); gamma-glutamyltransferase (EC 2.3.2.2). Genes: ggt (DDF65_23615, A0A2T9IXD7)
  glutathione + H2O = L-cysteinylglycine + L-glutamate [RHEA:28807]
  an S-substituted glutathione + H2O = an S-substituted L-cysteinylglycine + L-glutamate [RHEA:59468]
  an N-terminal (5-L-glutamyl)-[peptide] + an alpha-amino acid = 5-L-glutamyl amino acid + an N-terminal L-alpha-aminoacyl-[peptide] [RHEA:23904]
